Menaquinone biosynthesis in Mucilaginibacter corticis

Class: Quinol/quinone metabolism. Proteins placed by automatic annotation (unreviewed entries).

Sub-pathway: menaquinol from 1,4-dihydroxy-2-naphthoate
Step 2 of 2: demethylmenaquinone methyltransferase (EC 2.1.1.163). Genes: ubiE (FO440_18765, A0A556MFC0)
  a 2-demethylmenaquinol + S-adenosyl-L-methionine = a menaquinol + S-adenosyl-L-homocysteine + H(+) [RHEA:42640]

Not placed at a step:
Member: futalosine hydrolase (EC 3.2.2.26). Genes: mqnB (FO440_04885, A0A556MUF7)
  futalosine + H2O = dehypoxanthine futalosine + hypoxanthine [RHEA:25904]
Member: aminodeoxyfutalosine synthase (EC 2.5.1.120). Genes: mqnE (FO440_15555, A0A556MIK1)
  3-[(1-carboxyvinyl)-oxy]benzoate + S-adenosyl-L-methionine + H2O = 6-amino-6-deoxyfutalosine + hydrogencarbonate + L-methionine + H(+) [RHEA:33075]
Member: 5,8-dihydroxy-2-naphthoate synthase (EC 4.1.99.29). Genes: mqnD (FO440_04880, A0A556MUA3)
  cyclic dehypoxanthinylfutalosinate = 1,4-dihydroxy-6-naphthoate + dihydroxyacetone [RHEA:33087]
Member: chorismate dehydratase (EC 4.2.1.151). Genes: mqnA (FO440_15565, A0A556MH04)
  chorismate = 3-[(1-carboxyvinyl)-oxy]benzoate + H2O [RHEA:40051]
